Organism: Parazoarcus communis SWub3 = DSM 12120. Proteins placed by automatic annotation (unreviewed entries).

Other members. Genes: DNK49_05715 (A0A323UXR6), nifB (DNK49_05880, A0A323UYT5), nifE (DNK49_05710, A0A323VAR0)

Pathway: Fe-Mo cofactor biosynthesis (cofactor biosynthesis) in Parazoarcus communis SWub3 = DSM 12120.
